CDP-diacylglycerol biosynthesis in Columbina picui

Class: Phospholipid metabolism. Proteins placed by automatic annotation (unreviewed entries).

Sub-pathway: CDP-diacylglycerol from sn-glycerol 3-phosphate
Step 3 of 3: phosphatidate cytidylyltransferase (EC 2.7.7.41). Genes: Cds1 (COLPIC_R05167, A0A7K4SAK3)
  a 1,2-diacyl-sn-glycero-3-phosphate + CTP + H(+) = a CDP-1,2-diacyl-sn-glycerol + diphosphate [RHEA:16229]
  1,2-di-(5Z,8Z,11Z,14Z)-eicosatetraenoyl-sn-glycero-3-phosphate + CTP + H(+) = 1,2-di-(5Z,8Z,11Z,14Z-eicosatetraenoyl)-sn-glycero-3-cytidine-5'-diphosphate + diphosphate [RHEA:45656]
  1-octadecanoyl-2-(4Z,7Z,10Z,13Z,16Z,19Z-docosahexaenoyl)-sn-glycero-3-phosphate + CTP + H(+) = 1-octadecanoyl-2-(4Z,7Z,10Z,13Z,16Z,19Z-docosahexaenoyl)-sn-glycero-3-cytidine-5'-diphosphate + diphosphate [RHEA:45668]
  1,2-di-(9Z-octadecenoyl)-sn-glycero-3-phosphate + CTP + H(+) = 1,2-di-(9Z-octadecenoyl)-sn-glycero-3-cytidine-5'-diphosphate + diphosphate [RHEA:45676]
  1-hexadecanoyl-2-(5Z,8Z,11Z,14Z-eicosatetraenoyl)-sn-glycero-3-phosphate + CTP + H(+) = 1-hexadecanoyl-2-(5Z,8Z,11Z,14Z-eicosatetraenoyl)-sn-glycero-3-cytidine-5'-diphosphate + diphosphate [RHEA:45652]
  1-octadecanoyl-2-(5Z,8Z,11Z,14Z-eicosatetraenoyl)-sn-glycero-3-phosphate + CTP + H(+) = 1-octadecanoyl-2-(5Z,8Z,11Z,14Z-eicosatetraenoyl)-sn-glycero-3-cytidine-5'-diphosphate + diphosphate [RHEA:45648]
  1-octadecanoyl-2-(9Z,12Z-octadecadienoyl)-sn-glycero-3-phosphate + CTP + H(+) = 1-octadecanoyl-2-(9Z,12Z-octadecadienoyl)-sn-glycero-3-cytidine-5'-diphosphate + diphosphate [RHEA:45660]
  1,2-di-(9Z,12Z-octadecadienoyl)-sn-glycero-3-phosphate + CTP + H(+) = 1,2-di-(9Z,12Z-octadecadienoyl)-sn-glycero-3-cytidine-5'-diphosphate + diphosphate [RHEA:45672]
  1-octadecanoyl-2-(9Z-octadecenoyl)-sn-glycero-3-phosphate + CTP + H(+) = 1-octadecanoyl-2-(9Z-octadecenoyl)-sn-glycero-3-cytidine-5'-diphosphate + diphosphate [RHEA:45664]

Not placed at a step:
Other members. Genes: Tamm41 (COLPIC_R08039, A0A7K4S5D8)
